EMBL GEMs Mycobacterium riyadhense DSM 45176: Other Amino Acid Metabolism
Organism: Mycobacterium riyadhense DSM 45176
5 reactions and 3 genes.
The model file names no subsystems; reactions are grouped by the subsystem or pathway that their identifiers have in BiGG, VMH, KEGG or MetaCyc, so a group may be only a fragment of its pathway.

1. Amidase, EC 3.5.1.4
   H2O + Acetamide => Acetate + Ammonium  (cytosol)
   Genes: AADZ78_RS17720

2. Choline dehydrogenase, EC 1.1.1.1
   Choline + NAD+ => Betaine aldehyde + H+ + NADH  (cytosol)
   Genes: AADZ78_RS19775

3. D amino acid oxidase, EC 1.4.3.3
   D-Alanine + H2O + O2 => Hydrogen peroxide + Ammonium + Pyruvate  (cytosol)
   Genes: AADZ78_RS14160

4. G glutamyltransferase, EC 2.3.2.2
   L-Alanine + Reduced glutathione => Cys-Gly + 5 L Glutamyl L alanine  (cytosol)

5. NH4OH dissociation
   H+ + Ammonium hydroxide <=> H2O + Ammonium  (cytosol)

Genes: AADZ78_RS17720, AADZ78_RS19775, AADZ78_RS14160